Organism: Dickeya dadantii 3937. Proteins placed by automatic annotation (unreviewed entries).

Sub-pathway: 4-amino-4-deoxy-alpha-L-arabinose undecaprenyl phosphate from UDP-4-deoxy-4-formamido-beta-L-arabinose and undecaprenyl phosphate
Step 1 of 2: undecaprenyl-phosphate 4-deoxy-4-formamido-L-arabinose transferase (EC 2.4.2.53). Genes: arnC (Dda3937_01079, E0SD05)
  UDP-4-deoxy-4-formamido-beta-L-arabinose + di-trans,octa-cis-undecaprenyl phosphate = 4-deoxy-4-formamido-alpha-L-arabinopyranosyl di-trans,octa-cis-undecaprenyl phosphate + UDP [RHEA:27722]
Step 2 of 2: 4-deoxy-4-formamido-L-arabinose-phosphoundecaprenol deformylase (EC 3.5.1.n3). Genes: yfbH (Dda3937_01077, E0SD03)
  4-deoxy-4-formamido-alpha-L-arabinopyranosyl di-trans,octa-cis-undecaprenyl phosphate + H2O = 4-amino-4-deoxy-alpha-L-arabinopyranosyl di-trans,octa-cis-undecaprenyl phosphate + formate [RHEA:27734]

Pathway: 4-amino-4-deoxy-alpha-L-arabinose undecaprenyl phosphate biosynthesis (glycolipid biosynthesis) in Dickeya dadantii 3937.
